L-methionine biosynthesis via de novo pathway in Bacillus mesophilus

Class: Amino-acid biosynthesis. Proteins placed by automatic annotation (unreviewed entries).

Sub-pathway: L-homoserine from L-aspartate
Step 1 of 3: aspartate kinase (EC 2.7.2.4). Genes: dapG (G4D63_00370, A0A6M0Q3Y6), G4D63_08760 (A0A6M0Q673)
  L-aspartate + ATP = 4-phospho-L-aspartate + ADP [RHEA:23776]
Step 2 of 3: aspartate-semialdehyde dehydrogenase (EC 1.2.1.11). Genes: asd (G4D63_00375, A0A6M0Q1J3)
  L-aspartate 4-semialdehyde + phosphate + NADP(+) = 4-phospho-L-aspartate + NADPH + H(+) [RHEA:24284]
Step 3 of 3: homoserine dehydrogenase (EC 1.1.1.3). Genes: G4D63_13185 (A0A6M0Q8K9), G4D63_10375 (A0A6M0Q9D1)
  L-homoserine + NADP(+) = L-aspartate 4-semialdehyde + NADPH + H(+) [RHEA:15761]

Sub-pathway: O-acetyl-L-homoserine from L-homoserine
Step 1 of 1: homoserine O-acetyltransferase (EC 2.3.1.31). Genes: metXA (G4D63_10380, A0A6M0Q701)
  L-homoserine + acetyl-CoA = O-acetyl-L-homoserine + CoA [RHEA:13701]
